Organism: Nocardioides kongjuensis. Proteins placed by automatic annotation (unreviewed entries).

Member. Genes: BJ958_001063 (A0A852R932)
  a CDP-1,2-diacyl-sn-glycerol + 1D-myo-inositol 3-phosphate = a 1,2-diacyl-sn-glycero-3-phospho-(1D-myo-inositol-3-phosphate) + CMP + H(+) [RHEA:60504]
  1,2-di-(9Z-octadecenoyl)-sn-glycero-3-cytidine-5'-diphosphate + 1D-myo-inositol 3-phosphate = 1,2-di-(9Z-octadecenoyl)-sn-glycero-3-phospho-(1D-myo-inositol-3-phosphate) + CMP + H(+) [RHEA:61216]

Pathway: phosphatidylinositol phosphate biosynthesis (phospholipid metabolism) in Nocardioides kongjuensis.
